One subsystem of 1841481 (GEMsforTrophicLevels), a genome-scale metabolic model of Seriola lalandi dorsalis: 520 reactions and 70 genes (part 1 of 3).

1. glucuronidation of 1-hydroxy ibuprofen, EC 2.4.1.17
   UDP-glucuronate + 1-hydroxy S-ibuprofen -> UDP + 1-hydroxy S-ibuprofen-glucuronide  (endoplasmic reticulum)
   Genes: ENSSLDG00000001681 or ENSSLDG00000001689 or LOC111659137 or LOC111659156 or ENSSLDG00000004309 or ENSSLDG00000007780 or LOC111663095 or ugt5g1 or ENSSLDG00000021500 or ENSSLDG00000023172 or ENSSLDG00000023178 or LOC111645698
   Evidence: PMID 9515184

2. 1HIBUPGLUitr
   1-hydroxy S-ibuprofen-glucuronide [endoplasmic reticulum] <-> 1-hydroxy S-ibuprofen-glucuronide [cytosol]

3. release of 1-hydroxy S-ibuprofen-glucuronide into hepatic vein
   1-hydroxy S-ibuprofen-glucuronide [cytosol] <-> 1-hydroxy S-ibuprofen-glucuronide [extracellular]
   Evidence: PMID 9515184

4. uptake of 1-OH-midazolam-glucuronide into hepatocytes
   1'-OH-midazolam-glucuronide [extracellular] <-> 1'-OH-midazolam-glucuronide [cytosol]
   Evidence: PMID 17498391

5. 1HMDGLUCitr
   1'-OH-midazolam-glucuronide [endoplasmic reticulum] <-> 1'-OH-midazolam-glucuronide [cytosol]

6. beta oxidation of 3-S-hydroxy-pravastatin-CoA to tatranor-CoA derivative in hepatocytes, mitochondria, EC 1.3.99.-, 4.2.1.17, 1.1.1.211, 2.3.1.16
   2 CoA + 2 FAD + 2 H2O + 2 NAD+ + 3'-S-hydroxy-pravastatin-CoA -> 2 acetyl-CoA + 2 FADH2 + 2 H+ + 2 NADH + O2 + 3'-S-hydroxy-pravastatin-tetranor-CoA  (mitochondria)
   Genes: hadhb or acadvl or hadhab
   Evidence: PMID 1680649

7. 3HPVSTETCOAitm
   3'-S-hydroxy-pravastatin-tetranor-CoA [mitochondria] <-> 3'-S-hydroxy-pravastatin-tetranor-CoA [cytosol]

8. 3HPVSTETCOAitx
   3'-S-hydroxy-pravastatin-tetranor-CoA [peroxisome] <-> 3'-S-hydroxy-pravastatin-tetranor-CoA [cytosol]

9. 3HPVSTEThc
   H2O + 3'-S-hydroxy-pravastatin-tetranor-CoA -> CoA + H+ + 3'-S-hydroxy-pravastatin-tetranor  (cytosol)

10. efflux of 3-S-hydroxy-pravastatin-tetranor into bile
   ATP [cytosol] + H2O [cytosol] + 3'-S-hydroxy-pravastatin-tetranor [cytosol] -> ADP [cytosol] + H+ [cytosol] + Pi [cytosol] + 3'-S-hydroxy-pravastatin-tetranor [extracellular]
   Genes: abcb11b
   Evidence: PMID 16714062, 17177112

11. exit of 3-S-hydroxy-pravastatin-tetranor into hepatic vein
   3'-S-hydroxy-pravastatin-tetranor [cytosol] <-> 3'-S-hydroxy-pravastatin-tetranor [extracellular]
   Evidence: PMID 1680649, 11192473, 9804052, 16714062, 18563955

12. formation of 3-methoxy-acetaminophen in hepatocytes
   SAM + 3-hydroxy-acetaminophen -> H+ + SAH + 3-methoxy-acetaminophen  (cytosol)
   Evidence: PMID 6705983, 3936286, 12418493

13. sulphation of 3-methoxy-acetaminophen in hepatocytes
   PAPS + SAH + 3-methoxy-acetaminophen -> PAP + SAM + sulphate-conjugate-3-methoxy-acetaminophen  (cytosol)
   Evidence: PMID 1026559, 11215692

14. PAPitr
   PAP [endoplasmic reticulum] <-> PAP [cytosol]

15. efflux of sulphate-conjugate-3-methoxy-acetaminophen into hepatic vein
   ATP [cytosol] + H2O [cytosol] + sulphate-conjugate-3-methoxy-acetaminophen [cytosol] -> ADP [cytosol] + H+ [cytosol] + Pi [cytosol] + sulphate-conjugate-3-methoxy-acetaminophen [extracellular]
   Evidence: PMID 1026559, 11215692

16. 3MEACMPitr
   3-methoxy-acetaminophen [cytosol] <-> 3-methoxy-acetaminophen [endoplasmic reticulum]

17. glucuronidation of 3-methoxy-acetaminophen in hepatocytes, EC 2.4.1.17
   SAH + UDP-glucuronate + 3-methoxy-acetaminophen -> SAM + UDP + glucuronide-conjugate of 3-methoxy-acetaminophen  (endoplasmic reticulum)
   Genes: ENSSLDG00000001681 or ENSSLDG00000001689 or LOC111659137 or LOC111659156 or LOC111666533 or ENSSLDG00000004309 or ENSSLDG00000007780 or LOC111663095 or ugt5g1 or ENSSLDG00000021500 or LOC111668760 or ENSSLDG00000023172 or ENSSLDG00000023178 or LOC111645698
   Evidence: PMID 1026559, 11215692

18. GLC3MEACPitr
   glucuronide-conjugate of 3-methoxy-acetaminophen [cytosol] <-> glucuronide-conjugate of 3-methoxy-acetaminophen [endoplasmic reticulum]

19. efflux of 3-OH-acetaminophen into hepatic vein
   ATP [cytosol] + H2O [cytosol] + 3-hydroxy-acetaminophen [cytosol] -> ADP [cytosol] + H+ [cytosol] + Pi [cytosol] + 3-hydroxy-acetaminophen [extracellular]
   Evidence: PMID 1026559, 11215692

20. oxidation of 3-alpha-iso-pravastatin to 5,6-epoxy-3-alpha-iso-pravastatin in hepatocytes, EC 1.14.13.-
   H+ + NADPH + O2 + 3-alpha-iso-pravastatin -> H2O + NADP+ + 5,6-epoxy-3-alpha-iso-pravastatin  (endoplasmic reticulum)
   Genes: ENSSLDG00000000503 or LOC111663301 or LOC111663275 or LOC111645298
   Evidence: PMID 9929499, 1680649, 9804052, 11192474

21. 56EPPVSitr
   5,6-epoxy-3-alpha-iso-pravastatin [endoplasmic reticulum] <-> 5,6-epoxy-3-alpha-iso-pravastatin [cytosol]

22. efflux of 5,6-epoxy-3-alpha-iso-pravastatin into bile
   ATP [cytosol] + H2O [cytosol] + 5,6-epoxy-3-alpha-iso-pravastatin [cytosol] -> ADP [cytosol] + H+ [cytosol] + Pi [cytosol] + 5,6-epoxy-3-alpha-iso-pravastatin [extracellular]
   Genes: abcb11b
   Evidence: PMID 16714062, 17177112

23. exit of 5,6-epoxy-3-alpha-iso-pravastatin into hepatic vein
   5,6-epoxy-3-alpha-iso-pravastatin [cytosol] <-> 5,6-epoxy-3-alpha-iso-pravastatin [extracellular]
   Evidence: PMID 1680649, 11192473, 9804052, 16714062, 18563955

24. exit of 5-hydroxy-fluvastatin-glucuronide into hepatic vein for excretion in urine
   5-hydroxy-fluvastatin-glucuronide [cytosol] <-> 5-hydroxy-fluvastatin-glucuronide [extracellular]
   Evidence: PMID 8104114, 11368292

25. glucuronidation of 6-beta-OH-gliclazide-glucuronide in hepatocytes
   UDP-glucuronate + 6-beta-OH-gliclazide -> H+ + UDP + 6-beta-OH-gliclazide-glucuronide  (endoplasmic reticulum)
   Evidence: PMID 3984386

26. 6BHGLZGLCitr
   6-beta-OH-gliclazide-glucuronide [endoplasmic reticulum] <-> 6-beta-OH-gliclazide-glucuronide [cytosol]

27. excretion of 6-beta-OH-gliclazide-glucuronide into bile
   ATP [cytosol] + H2O [cytosol] + 6-beta-OH-gliclazide-glucuronide [cytosol] -> ADP [cytosol] + H+ [cytosol] + Pi [cytosol] + 6-beta-OH-gliclazide-glucuronide [extracellular]
   Evidence: PMID 1794262

28. excretion of 6-beta-OH-gliclazide-glucuronide into hepatic vein
   6-beta-OH-gliclazide-glucuronide [cytosol] <-> 6-beta-OH-gliclazide-glucuronide [extracellular]
   Evidence: PMID 8825191

29. conversion of 6-beta-carboxy simvastatin lactone to acid form, EC 3.1.1.2
   H2O + 6'-beta-carboxy-simvastatin-lactone form -> H+ + 6'-beta-carboxy-simvastatin-acid form  (cytosol)
   Genes: LOC111664938 or LOC111664937
   Evidence: PMID 1976071, 9321523

30. efflux of 6-beta-carboxy-simvastatin-acid form into bile
   ATP [cytosol] + H2O [cytosol] + 6'-beta-carboxy-simvastatin-acid form [cytosol] -> ADP [cytosol] + H+ [cytosol] + Pi [cytosol] + 6'-beta-carboxy-simvastatin-acid form [extracellular]
   Evidence: PMID 19482594, 16321621, 15497697

31. uptake of 6-beta-hydroxy-lovastatin by hepatocytes
   6'-beta-hydroxy-lovastatin lactone form [extracellular] <-> 6'-beta-hydroxy-lovastatin lactone form [cytosol]
   Evidence: PMID 16714062, 19785645

32. conversion of lactone form of 6-beta-hydroxy-lovastatin to acid form, EC 3.1.1.2
   H2O + 6'-beta-hydroxy-lovastatin lactone form -> H+ + 6'-beta-hydroxy-lovastatin-acid form  (cytosol)
   Genes: LOC111664938 or LOC111664937
   Evidence: PMID 7905377

33. acid catalyzed rearrangement of 6-beta-hydroxy-lovastatin-acid form
   6'-beta-hydroxy-lovastatin-acid form -> 3'-hydroxy-iso-delta-4',5'-hydroxy acid form of lovastatin  (cytosol)
   Evidence: PMID 7905377

34. 6HLVSTACIDitr
   6'-beta-hydroxy-lovastatin-acid form [endoplasmic reticulum] <-> 6'-beta-hydroxy-lovastatin-acid form [cytosol]

35. 6HLVSTitr
   6'-beta-hydroxy-lovastatin lactone form [endoplasmic reticulum] <-> 6'-beta-hydroxy-lovastatin lactone form [cytosol]

36. conversion of 6-beta-hydroxy-methyl simvastatin lactone to acid form, EC 3.1.1.2
   H2O + 6'-beta-hydroxy-methyl-simvastatin-lactone form -> H+ + 6'-beta-hydroxy-methyl-simvastatin-acid form  (cytosol)
   Genes: LOC111664938 or LOC111664937
   Evidence: PMID 1976071, 9321523

37. efflux of 6-beta-hydroxy-methyl-simvastatin-acid into bile
   ATP [cytosol] + H2O [cytosol] + 6'-beta-hydroxy-methyl-simvastatin-acid form [cytosol] -> ADP [cytosol] + H+ [cytosol] + Pi [cytosol] + 6'-beta-hydroxy-methyl-simvastatin-acid form [extracellular]
   Evidence: PMID 19482594, 16321621, 15497697

38. uptake of 6-exomethylene-lovastatin by hepatocytes
   6'-exomethylene-lovastatin lactone form [extracellular] <-> 6'-exomethylene-lovastatin lactone form [cytosol]
   Evidence: PMID 16714062, 19785645

39. conversion of lactone form of 6-exomethylene-lovastatin to acid form, EC 3.1.1.2
   H2O + 6'-exomethylene-lovastatin lactone form -> H+ + 6'-exomethylene-lovastatin-acid form  (cytosol)
   Genes: LOC111664938 or LOC111664937
   Evidence: PMID 9929499, 15772423, 1929403

40. 6MELVACIDitr
   6'-exomethylene-lovastatin-acid form [endoplasmic reticulum] <-> 6'-exomethylene-lovastatin-acid form [cytosol]

41. 6MELVSTitr
   6'-exomethylene-lovastatin lactone form [endoplasmic reticulum] <-> 6'-exomethylene-lovastatin lactone form [cytosol]

42. exit of 6-hydroxy-fluvastatin-glucuronide into hepatic vein for excretion in urine
   6-hydroxy-fluvastatin-glucuronide [cytosol] <-> 6-hydroxy-fluvastatin-glucuronide [extracellular]
   Evidence: PMID 8104114, 11368292

43. efflux of 6-hydroxy-fluvastatin into bile for excretion into faeces
   ATP [cytosol] + H2O [cytosol] + 6-hydroxy-fluvastatin [cytosol] -> ADP [cytosol] + H+ [cytosol] + Pi [cytosol] + 6-hydroxy-fluvastatin [extracellular]
   Evidence: PMID 16046661, 16026004, 11368292

44. glucuronidation of 7-beta-OH-gliclazide-glucuronide in hepatocytes
   UDP-glucuronate + 7-beta-OH-gliclazide -> H+ + UDP + 7-beta-OH-gliclazide-glucuronide  (endoplasmic reticulum)
   Evidence: PMID 3984386

45. 7BHGLZGLCitr
   7-beta-OH-gliclazide-glucuronide [endoplasmic reticulum] <-> 7-beta-OH-gliclazide-glucuronide [cytosol]

46. excretion of 7-beta-OH-gliclazide-glucuronide into bile
   ATP [cytosol] + H2O [cytosol] + 7-beta-OH-gliclazide-glucuronide [cytosol] -> ADP [cytosol] + H+ [cytosol] + Pi [cytosol] + 7-beta-OH-gliclazide-glucuronide [extracellular]
   Evidence: PMID 1794262

47. excretion of 7-beta-OH-gliclazide-glucuronide into hepatic vein
   7-beta-OH-gliclazide-glucuronide [cytosol] <-> 7-beta-OH-gliclazide-glucuronide [extracellular]
   Evidence: PMID 8825191

48. oxidation of 3-alpha-iso-pravastatin to 7-hydroxy-3-alpha-iso-pravastatin in hepatocytes, EC 1.14.13.-
   H+ + NADPH + O2 + 3-alpha-iso-pravastatin -> H2O + NADP+ + 7-hydroxy-3-alpha-iso-pravastatin  (endoplasmic reticulum)
   Genes: ENSSLDG00000000503 or LOC111663301 or LOC111663275 or LOC111645298
   Evidence: PMID 9929499, 1680649, 9804052, 11192474

49. 7HPVSitr
   7-hydroxy-3-alpha-iso-pravastatin [endoplasmic reticulum] <-> 7-hydroxy-3-alpha-iso-pravastatin [cytosol]

50. efflux of 7-hydroxy-3-alpha-iso-pravastatin into bile
   ATP [cytosol] + H2O [cytosol] + 7-hydroxy-3-alpha-iso-pravastatin [cytosol] -> ADP [cytosol] + H+ [cytosol] + Pi [cytosol] + 7-hydroxy-3-alpha-iso-pravastatin [extracellular]
   Genes: abcb11b
   Evidence: PMID 16714062, 17177112

51. exit of 7-hydroxy-3-alpha-iso-pravastatin into hepatic vein
   7-hydroxy-3-alpha-iso-pravastatin [cytosol] <-> 7-hydroxy-3-alpha-iso-pravastatin [extracellular]
   Evidence: PMID 1680649, 11192473, 9804052, 16714062, 18563955

52. uptake of allopurinol by the enterocytes
   H+ [extracellular] + allopurinol [extracellular] -> H+ [cytosol] + allopurinol [cytosol]
   Genes: ENSSLDG00000002143
   Evidence: PMID 17655371

53. oxidation of allopurinol to oxypurinol in hepatocytes, EC 1.17.3.2, 1.2.3.1
   H2O + O2 + allopurinol -> H2O2 + oxypurinol  (cytosol)
   Genes: aox6 or xdh
   Evidence: PMID 17655371

54. conjugation of oxypurinol to oxypurinol-1-riboside
   oxypurinol + udp-ribose -> H+ + UDP + oxypurinol-1-riboside  (cytosol)
   Evidence: PMID 17655371

55. release of oxypurinol-1-riboside into hepatic vein
   oxypurinol-1-riboside [cytosol] <-> oxypurinol-1-riboside [extracellular]
   Evidence: PMID 17655371

56. conjugation of oxypurinol to oxypurinol-7-riboside
   oxypurinol + udp-ribose -> H+ + UDP + oxypurinol-7-riboside  (cytosol)
   Evidence: PMID 17655371

57. release of oxypurinol-7-riboside into hepatic vein
   oxypurinol-7-riboside [cytosol] <-> oxypurinol-7-riboside [extracellular]
   Evidence: PMID 17655371

58. uptake of oxypurinol by hepatocytes
   oxypurinol [extracellular] <-> oxypurinol [cytosol]
   Genes: ENSSLDG00000003213 or LOC111664037 or LOC111664023 or LOC147818436 or LOC111645454
   Evidence: PMID 17655371

59. release of oxypurinol into portal blood
   H+ [cytosol] + oxypurinol [cytosol] <-> H+ [extracellular] + oxypurinol [extracellular]
   Evidence: PMID 17655371

60. uptake of allopurinol by the hepatocytes
   allopurinol [extracellular] <-> allopurinol [cytosol]
   Genes: ENSSLDG00000003213 or LOC111664037 or LOC111664023 or LOC147818436 or LOC111645454
   Evidence: PMID 17655371

61. uptake of acetaminophen-glutathione-conjugate into the enterocytes
   acetaminophen-glutathione-conjugate [extracellular] <-> acetaminophen-glutathione-conjugate [cytosol]
   Evidence: PMID 533560

62. ACMPGLUTitr
   acetaminophen-glutathione-conjugate [cytosol] <-> acetaminophen-glutathione-conjugate [endoplasmic reticulum]

63. ACMPGLUTTRsc
   acetaminophen-glutathione-conjugate -> glutamate + cysteine-conjugate-acetaminophen + glycine  (endoplasmic reticulum)

64. CYSACMPitr
   cysteine-conjugate-acetaminophen [endoplasmic reticulum] <-> cysteine-conjugate-acetaminophen [cytosol]

65. acetylation of cysteine-conjugate-acetaminophen in hepatocytes
   acetyl-CoA + cysteine-conjugate-acetaminophen -> CoA + H+ + acetaminophen-mercapturate-conjugate/N-acetyl-cysteine-acetaminophen  (cytosol)
   Evidence: PMID 11215692

66. efflux of cysteine-conjugate-acetaminophen into hepatic vein
   ATP [cytosol] + H2O [cytosol] + cysteine-conjugate-acetaminophen [cytosol] -> ADP [cytosol] + H+ [cytosol] + Pi [cytosol] + cysteine-conjugate-acetaminophen [extracellular]
   Evidence: PMID 1026559, 11215692

67. GLYitr
   glycine [endoplasmic reticulum] <-> glycine [cytosol]

68. uptake of acetaminophen by enterocytes
   acetaminophen/paracetamol [extracellular] <-> acetaminophen/paracetamol [cytosol]
   Evidence: PMID 8165189, 34689

69. sulphation of acetaminophen in hepatocytes, EC 2.8.2.1
   PAPS + acetaminophen/paracetamol -> H+ + PAP + sulphate-conjugate-acetaminophen  (cytosol)
   Genes: LOC111667157 or LOC111667159 or ENSSLDG00000005295 or LOC111667176 or LOC111651360 or LOC111664175 or sult2st3 or LOC111652851 or sult5a1
   Evidence: PMID 2088871, 11535246, 9194521, 11215692

70. efflux of acetaminophen-sulphate into hepatic vein
   ATP [cytosol] + H2O [cytosol] + sulphate-conjugate-acetaminophen [cytosol] -> ADP [cytosol] + H+ [cytosol] + Pi [cytosol] + sulphate-conjugate-acetaminophen [extracellular]
   Genes: LOC111646004 or LOC111662187 or abcc4 or ENSSLDG00000025214
   Evidence: PMID 17640958

71. ACMPitr
   acetaminophen/paracetamol [cytosol] <-> acetaminophen/paracetamol [endoplasmic reticulum]

72. glucuronidation of acetaminophen in hepatocytes, EC 2.4.1.17
   UDP-glucuronate + acetaminophen/paracetamol -> H+ + UDP + Acetaminophen glucuronide  (endoplasmic reticulum)
   Genes: ENSSLDG00000001681 or ENSSLDG00000001689 or LOC111659137 or LOC111659156 or LOC111666533 or ENSSLDG00000004309 or ENSSLDG00000007780 or LOC111663095 or ugt5g1 or ENSSLDG00000021500 or LOC111668760 or ENSSLDG00000023172 or ENSSLDG00000023178 or LOC111645698
   Evidence: PMID 11714888, 11215692

73. ACMPGLUitr
   Acetaminophen glucuronide [endoplasmic reticulum] <-> Acetaminophen glucuronide [cytosol]

74. NAPQIhr
   H+ + NADPH + O2 + acetaminophen/paracetamol -> 2 H2O + NADP+ + NAPQI  (endoplasmic reticulum)

75. TMACMPhr
   5 H+ + 6 NADPH + O2 + SAM + NAPQI + PAPS -> 5 H2O + 6 NADP+ + SAH + thiomethyl-conjugate-acetaminophen + PAP  (endoplasmic reticulum)

76. glucuronidation of thiomethyl-acetaminophen conjugate in hepatocytes
   UDP-glucuronate + thiomethyl-conjugate-acetaminophen -> H+ + UDP + glucuronide-thiomethyl-acetaminophen conjugate  (endoplasmic reticulum)
   Evidence: PMID 1026559

77. GTACMPitr
   glucuronide-thiomethyl-acetaminophen conjugate [cytosol] <-> glucuronide-thiomethyl-acetaminophen conjugate [endoplasmic reticulum]

78. formation of thiomethyl-sulphoxide-conjugate of acetaminophen in hepatocytes
   H+ + NADPH + O2 + thiomethyl-conjugate-acetaminophen -> H2O + NADP+ + thiomethyl-sulphoxide-conjugate-acetaminophen  (endoplasmic reticulum)
   Evidence: PMID 11215692

79. glucuronidation of thiomethyl-sulphoxide-conjugate of acetaminophen in hepatocytes
   UDP-glucuronate + thiomethyl-sulphoxide-conjugate-acetaminophen -> H+ + UDP + thiomethyl-sulphoxide-acetaminophen-glucuronide  (endoplasmic reticulum)
   Evidence: PMID 1026559

80. TSACMGLUCitr
   thiomethyl-sulphoxide-acetaminophen-glucuronide [cytosol] <-> thiomethyl-sulphoxide-acetaminophen-glucuronide [endoplasmic reticulum]

81. THSACMPitr
   thiomethyl-sulphoxide-conjugate-acetaminophen [endoplasmic reticulum] <-> thiomethyl-sulphoxide-conjugate-acetaminophen [cytosol]

82. sulphation of thiomethyl-sulphoxide-conjugate of acetaminophen in hepatocytes
   PAPS + thiomethyl-sulphoxide-conjugate-acetaminophen -> H+ + PAP + thiomethyl-sulphoxide-acetaminophen-sulphate  (cytosol)
   Evidence: PMID 1026559

83. efflux of thiomethyl-sulphoxide-acetaminophen-sulphate into hepatic vein
   ATP [cytosol] + H2O [cytosol] + thiomethyl-sulphoxide-acetaminophen-sulphate [cytosol] -> ADP [cytosol] + H+ [cytosol] + Pi [cytosol] + thiomethyl-sulphoxide-acetaminophen-sulphate [extracellular]
   Evidence: PMID 1026559, 11215692

84. TMACMPitr
   thiomethyl-conjugate-acetaminophen [endoplasmic reticulum] <-> thiomethyl-conjugate-acetaminophen [cytosol]

85. sulphation of thiomethyl-acetaminophen conjugate in hepatocytes
   PAPS + thiomethyl-conjugate-acetaminophen -> H+ + PAP + sulphate-conjugate of thiomethyl-acetaminophen  (cytosol)
   Evidence: PMID 1026559

86. efflux of sulphate-thiomethyl-acetaminophen conjugate into hepatic vein
   ATP [cytosol] + H2O [cytosol] + sulphate-conjugate of thiomethyl-acetaminophen [cytosol] -> ADP [cytosol] + H+ [cytosol] + Pi [cytosol] + sulphate-conjugate of thiomethyl-acetaminophen [extracellular]
   Evidence: PMID 1026559, 11215692

87. uptake of allopurinol by the enterocytes
   Na+ [extracellular] + allopurinol [extracellular] -> Na+ [cytosol] + allopurinol [cytosol]
   Genes: slc28a1 or ENSSLDG00000002143
   Evidence: PMID 14625347, 17722647

88. efflux of AM1Ac-cyclosporine into hepatic vein
   AM1Ac (cyclosporine) [cytosol] <-> AM1Ac (cyclosporine) [extracellular]
   Evidence: PMID 1788988, 8361996, 8595701, 3276417

89. efflux of AM1c-glucuronide into bile
   ATP [cytosol] + H2O [cytosol] + AM1c-glucuronide (cyclosporine) [cytosol] -> ADP [cytosol] + H+ [cytosol] + Pi [cytosol] + AM1c-glucuronide (cyclosporine) [extracellular]
   Evidence: PMID 8361996, 8595701, 3276417, 1788988

90. uptake of atorvastatin by enterocytes by MCT1
   H+ [extracellular] + atorvastatin-acid [extracellular] <-> H+ [cytosol] + atorvastatin-acid [cytosol]
   Genes: LOC111644188 or slc16a1a
   Evidence: PMID 10751037, 14695265, 9639576

91. uptake of atorvastatin by enterocytes
   HCO3- [cytosol] + atorvastatin-acid [extracellular] <-> HCO3- [extracellular] + atorvastatin-acid [cytosol]
   Genes: slco2b1
   Evidence: PMID 21710988

92. passive diffusion of atorvastatin into enterocytes
   atorvastatin-acid [extracellular] <-> atorvastatin-acid [cytosol]
   Evidence: PMID 21710988, 14531725

93. lactonization of atorvastatin in hepatocytes
   ATP + atorvastatin-acid -> AMP + PPi + atorvastatin-lactone  (cytosol)
   Evidence: PMID 11038166, 14531725, 11950779

94. conversion of lactone to acid form of atorvastatin in hepatocytes, EC 3.1.1.2
   H2O + atorvastatin-lactone -> H+ + atorvastatin-acid  (cytosol)
   Genes: LOC111664938 or LOC111664937
   Evidence: PMID 11038166, 14531725, 11950779

95. ATVACIDitr
   atorvastatin-acid [cytosol] <-> atorvastatin-acid [endoplasmic reticulum]

96. oxidation of atorvastatin acid to 2-hydroxy-atorvastatin-acid in hepatocytes, EC 1.14.13.-, 1.14.14.1
   H+ + NADPH + O2 + atorvastatin-acid -> H2O + NADP+ + 2-hydroxy-atorvastatin-acid / ortho-hydroxy-atorvastatin acid  (endoplasmic reticulum)
   Genes: ENSSLDG00000000503 or LOC111663301 or LOC111663275 or LOC111645298
   Evidence: PMID 14531725, 9804052, 12036392, 15998357, 16388406, 18720283

97. glucuronidation of 2-hydroxy-atorvastatin-acid in hepatocytes, EC 2.4.1.17
   UDP-glucuronate + 2-hydroxy-atorvastatin-acid / ortho-hydroxy-atorvastatin acid -> UDP + 2-hydroxy-atorvastatin-acyl-glucuronide  (endoplasmic reticulum)
   Genes: ENSSLDG00000001681 or ENSSLDG00000001689 or LOC111659137 or LOC111659156 or ENSSLDG00000004309 or ENSSLDG00000007780 or LOC111663095 or ugt5g1 or ENSSLDG00000021500 or ENSSLDG00000023172 or ENSSLDG00000023178 or LOC111645698
   Evidence: PMID 17470524, 16258024

98. 2HATVACIDGLUCitr
   2-hydroxy-atorvastatin-acyl-glucuronide [endoplasmic reticulum] <-> 2-hydroxy-atorvastatin-acyl-glucuronide [cytosol]

99. 2HATVACIDitr
   2-hydroxy-atorvastatin-acid / ortho-hydroxy-atorvastatin acid [endoplasmic reticulum] <-> 2-hydroxy-atorvastatin-acid / ortho-hydroxy-atorvastatin acid [cytosol]

100. conversion of 2-hydroxy-atorvastatin-acid to its lactone form in hepatocytes
   ATP + 2-hydroxy-atorvastatin-acid / ortho-hydroxy-atorvastatin acid -> AMP + PPi + 2-hydroxy-atorvastatin-lactone / ortho-hydroxy-atorvastatin lactone  (cytosol)
   Evidence: PMID 11038166, 14531725, 11950779

101. conversion of 2-hydroxy-atorvastatin-lactone to its acid form in hepatocytes, EC 3.1.1.2
   H2O + 2-hydroxy-atorvastatin-lactone / ortho-hydroxy-atorvastatin lactone -> H+ + 2-hydroxy-atorvastatin-acid / ortho-hydroxy-atorvastatin acid  (cytosol)
   Genes: LOC111664938 or LOC111664937
   Evidence: PMID 11038166, 14531725, 11950779

102. efflux of 2-hydroxy-atorvastatin-acid into portal blood
   2-hydroxy-atorvastatin-acid / ortho-hydroxy-atorvastatin acid [cytosol] <-> 2-hydroxy-atorvastatin-acid / ortho-hydroxy-atorvastatin acid [extracellular]
   Evidence: PMID 14531725, 9804052, 12036392, 18720283

103. uptake of 2-hydroxy-atorvastatin-acid into hepatocytes
   HCO3- [cytosol] + 2-hydroxy-atorvastatin-acid / ortho-hydroxy-atorvastatin acid [extracellular] <-> HCO3- [extracellular] + 2-hydroxy-atorvastatin-acid / ortho-hydroxy-atorvastatin acid [cytosol]
   Genes: slco2b1
   Evidence: PMID 21942630

104. uptake of 2-hydroxy-atorvastatin-lactone into hepatocytes
   HCO3- [cytosol] + 2-hydroxy-atorvastatin-lactone / ortho-hydroxy-atorvastatin lactone [extracellular] <-> HCO3- [extracellular] + 2-hydroxy-atorvastatin-lactone / ortho-hydroxy-atorvastatin lactone [cytosol]
   Genes: slco2b1
   Evidence: PMID 21942630

105. efflux of 2-hydroxy-atorvastatin-lactone into portal blood
   2-hydroxy-atorvastatin-lactone / ortho-hydroxy-atorvastatin lactone [cytosol] <-> 2-hydroxy-atorvastatin-lactone / ortho-hydroxy-atorvastatin lactone [extracellular]
   Evidence: PMID 14531725, 9804052, 12036392, 18720283

106. uptake of 3-alpha-5-beta-dihydroxy pravastatin by hepatocytes
   HCO3- [cytosol] + 3'-alpha,5'beta-dihydroxy-pravastatin / 3'-alpha5'beta6'beta-trihydroxy pravastatin [extracellular] <-> HCO3- [extracellular] + 3'-alpha,5'beta-dihydroxy-pravastatin / 3'-alpha5'beta6'beta-trihydroxy pravastatin [cytosol]
   Genes: slco2b1
   Evidence: PMID 17177112

107. 3-alpha-5-beta-dihydroxy pravastatin exit into portal blood
   3'-alpha,5'beta-dihydroxy-pravastatin / 3'-alpha5'beta6'beta-trihydroxy pravastatin [cytosol] <-> 3'-alpha,5'beta-dihydroxy-pravastatin / 3'-alpha5'beta6'beta-trihydroxy pravastatin [extracellular]
   Evidence: PMID 11192473

108. 35DHPVSitr
   3'-alpha,5'beta-dihydroxy-pravastatin / 3'-alpha5'beta6'beta-trihydroxy pravastatin [endoplasmic reticulum] <-> 3'-alpha,5'beta-dihydroxy-pravastatin / 3'-alpha5'beta6'beta-trihydroxy pravastatin [cytosol]

109. uptake of 3-hydroxy pravastatin by hepatocytes
   HCO3- [cytosol] + 3'-S-hydroxy-pravastatin [extracellular] <-> HCO3- [extracellular] + 3'-S-hydroxy-pravastatin [cytosol]
   Genes: slco2b1
   Evidence: PMID 17177112

110. efflux of 3-S-hydroxy-pravastatin into bile
   ATP [cytosol] + H2O [cytosol] + 3'-S-hydroxy-pravastatin [cytosol] -> ADP [cytosol] + H+ [cytosol] + Pi [cytosol] + 3'-S-hydroxy-pravastatin [extracellular]
   Genes: abcb11b
   Evidence: PMID 16714062, 17177112

111. 3-hydroxy pravastatin exit into portal blood
   3'-S-hydroxy-pravastatin [cytosol] <-> 3'-S-hydroxy-pravastatin [extracellular]
   Evidence: PMID 11192473

112. 3HPVSitr
   3'-S-hydroxy-pravastatin [endoplasmic reticulum] <-> 3'-S-hydroxy-pravastatin [cytosol]

113. 3HPVSCOAhc
   ATP + CoA + 3'-S-hydroxy-pravastatin -> AMP + PPi + 3'-S-hydroxy-pravastatin-CoA  (cytosol)

114. 3HPVSCOAitm
   3'-S-hydroxy-pravastatin-CoA [mitochondria] <-> 3'-S-hydroxy-pravastatin-CoA [cytosol]

115. 3HPVSCOAitx
   3'-S-hydroxy-pravastatin-CoA [cytosol] <-> 3'-S-hydroxy-pravastatin-CoA [peroxisome]

116. beta oxidation of 3-S-hydroxy-pravastatin-CoA to tetranor-CoA in hepatocytes, peroxisomes, EC 1.3.3.6, 4.2.1.17, 1.1.1.35, 2.3.1.16
   2 CoA + 2 H2O + 2 NAD+ + O2 + 3'-S-hydroxy-pravastatin-CoA -> 2 acetyl-CoA + 2 H+ + 2 H2O2 + 2 NADH + 3'-S-hydroxy-pravastatin-tetranor-CoA  (peroxisome)
   Genes: acox1 or acaa1 or ehhadh or hsd17b4
   Evidence: PMID 1680649

117. uptake of 3-alpha-iso-pravastatin by hepatocytes
   HCO3- [cytosol] + 3-alpha-iso-pravastatin [extracellular] <-> HCO3- [extracellular] + 3-alpha-iso-pravastatin [cytosol]
   Genes: slco2b1
   Evidence: PMID 17177112

118. efflux of 3-alpha-iso-pravastatin into bile
   ATP [cytosol] + H2O [cytosol] + 3-alpha-iso-pravastatin [cytosol] -> ADP [cytosol] + H+ [cytosol] + Pi [cytosol] + 3-alpha-iso-pravastatin [extracellular]
   Genes: abcb11b
   Evidence: PMID 16714062, 17177112

119. 3-alpha-iso-pravastatin exit into portal blood
   3-alpha-iso-pravastatin [cytosol] <-> 3-alpha-iso-pravastatin [extracellular]
   Evidence: PMID 11192473

120. 3ISPVSitr
   3-alpha-iso-pravastatin [endoplasmic reticulum] <-> 3-alpha-iso-pravastatin [cytosol]

121. uptake of 4-hydroxy-atorvastatin-acid into hepatocytes
   HCO3- [cytosol] + 4-hydroxy-atorvastatin-acid / para-hydroxy-atorvastatin acid [extracellular] <-> HCO3- [extracellular] + 4-hydroxy-atorvastatin-acid / para-hydroxy-atorvastatin acid [cytosol]
   Genes: slco2b1
   Evidence: PMID 21942630

122. efflux of 4-hydroxy-atorvastatin-acid into portal blood
   4-hydroxy-atorvastatin-acid / para-hydroxy-atorvastatin acid [cytosol] <-> 4-hydroxy-atorvastatin-acid / para-hydroxy-atorvastatin acid [extracellular]
   Evidence: PMID 14531725, 9804052, 12036392, 18720283

123. conversion of 4-hydroxy-atorvastatin-lactone to its acid form in hepatocytes
   ATP + 4-hydroxy-atorvastatin-acid / para-hydroxy-atorvastatin acid -> AMP + PPi + 4-hydroxy-atorvastatin-lactone / para-hydroxy-atorvastatin lactone  (cytosol)
   Evidence: PMID 11038166, 14531725, 11950779

124. conversion of 4-hydroxy-atorvastatin-lactone to its acid form in hepatocytes, EC 3.1.1.2
   H2O + 4-hydroxy-atorvastatin-lactone / para-hydroxy-atorvastatin lactone -> H+ + 4-hydroxy-atorvastatin-acid / para-hydroxy-atorvastatin acid  (cytosol)
   Genes: LOC111664938 or LOC111664937
   Evidence: PMID 11038166, 14531725, 11950779

125. 4HATVACIDitr
   4-hydroxy-atorvastatin-acid / para-hydroxy-atorvastatin acid [endoplasmic reticulum] <-> 4-hydroxy-atorvastatin-acid / para-hydroxy-atorvastatin acid [cytosol]

126. efflux of 4-hydroxy-atorvastatin-lactone into portal blood
   4-hydroxy-atorvastatin-lactone / para-hydroxy-atorvastatin lactone [cytosol] <-> 4-hydroxy-atorvastatin-lactone / para-hydroxy-atorvastatin lactone [extracellular]
   Evidence: PMID 14531725, 9804052, 12036392, 18720283

127. uptake of 4-hydroxy-atorvastatin-lactone into hepatocytes
   HCO3- [cytosol] + 4-hydroxy-atorvastatin-lactone / para-hydroxy-atorvastatin lactone [extracellular] <-> HCO3- [extracellular] + 4-hydroxy-atorvastatin-lactone / para-hydroxy-atorvastatin lactone [cytosol]
   Genes: slco2b1
   Evidence: PMID 21942630

128. 4HATVLACitr
   4-hydroxy-atorvastatin-lactone / para-hydroxy-atorvastatin lactone [endoplasmic reticulum] <-> 4-hydroxy-atorvastatin-lactone / para-hydroxy-atorvastatin lactone [cytosol]

129. uptake of 6-epi-pravastatin by hepatocytes
   HCO3- [cytosol] + 6-epipravastatin [extracellular] <-> HCO3- [extracellular] + 6-epipravastatin [cytosol]
   Genes: slco2b1
   Evidence: PMID 17177112

130. efflux of 6-epipravastatin into bile
   ATP [cytosol] + H2O [cytosol] + 6-epipravastatin [cytosol] -> ADP [cytosol] + H+ [cytosol] + Pi [cytosol] + 6-epipravastatin [extracellular]
   Genes: abcb11b
   Evidence: PMID 16714062, 17177112

131. 6-epi-pravastatin exit into portal blood
   6-epipravastatin [cytosol] <-> 6-epipravastatin [extracellular]
   Evidence: PMID 11192473

132. uptake of atorvastatin-lactone into hepatocytes
   HCO3- [cytosol] + atorvastatin-lactone [extracellular] <-> HCO3- [extracellular] + atorvastatin-lactone [cytosol]
   Genes: slco2b1
   Evidence: PMID 21942630

133. passive diffusion of atorvastatin lactone into hepatocytes
   atorvastatin-lactone [extracellular] <-> atorvastatin-lactone [cytosol]
   Evidence: PMID 21710988, 14531725

134. ATVLACitr
   atorvastatin-lactone [cytosol] <-> atorvastatin-lactone [endoplasmic reticulum]

135. oxidation of atorvastatin lactone to 2-hydroxy-atorvastatin-lactone in hepatocytes, EC 1.14.13.-, 1.14.14.1
   H+ + NADPH + O2 + atorvastatin-lactone -> H2O + NADP+ + 2-hydroxy-atorvastatin-lactone / ortho-hydroxy-atorvastatin lactone  (endoplasmic reticulum)
   Genes: ENSSLDG00000000503 or LOC111663301 or LOC111663275 or LOC111645298
   Evidence: PMID 14531725, 9804052, 12036392, 15998357, 16388406, 18720283

136. glucuronidation of 2-hydroxy-atorvastatin-lactone in hepatocytes, EC 2.4.1.17
   UDP-glucuronate + 2-hydroxy-atorvastatin-lactone / ortho-hydroxy-atorvastatin lactone -> H+ + UDP + 2-hydroxy-atorvastatin-lactone-glucuronide  (endoplasmic reticulum)
   Genes: ENSSLDG00000001681 or ENSSLDG00000001689 or LOC111659137 or LOC111659156 or ENSSLDG00000004309 or ENSSLDG00000007780 or LOC111663095 or ugt5g1 or ENSSLDG00000021500 or ENSSLDG00000023172 or ENSSLDG00000023178 or LOC111645698
   Evidence: PMID 17470524, 16258024

137. 2HATVLACGLUCitr
   2-hydroxy-atorvastatin-lactone-glucuronide [endoplasmic reticulum] <-> 2-hydroxy-atorvastatin-lactone-glucuronide [cytosol]

138. oxidation of atorvastatin lactone to 4-hydroxy-atorvastatin-lactone in hepatocytes, EC 1.14.13.-, 1.14.14.1
   H+ + NADPH + O2 + atorvastatin-lactone -> H2O + NADP+ + 4-hydroxy-atorvastatin-lactone / para-hydroxy-atorvastatin lactone  (endoplasmic reticulum)
   Genes: ENSSLDG00000000503 or LOC111663301 or LOC111663275 or LOC111645298
   Evidence: PMID 14531725, 9804052, 12036392, 15998357, 16388406, 18720283

139. glucuronidation of atorvastatin lactone to atorvastain lactone ether glucuronide (G3) in hepatocytes, EC 2.4.1.17
   UDP-glucuronate + atorvastatin-lactone -> H+ + UDP + atorvastatin-lactone-ether-glucuronide / G3  (endoplasmic reticulum)
   Genes: ENSSLDG00000001681 or ENSSLDG00000001689 or LOC111659137 or LOC111659156 or LOC111666533 or ENSSLDG00000004309 or ENSSLDG00000007780 or LOC111663095 or ugt5g1 or ENSSLDG00000021500 or LOC111668760 or ENSSLDG00000023172 or ENSSLDG00000023178 or LOC111645698
   Evidence: PMID 17470524

140. spontaneous conversion of atorvastain lactone ether glucuronide (G3) to atorvastatin-lactone in hepatocytes
   H2O + atorvastatin-lactone-ether-glucuronide / G3 -> glucuronate + atorvastatin-lactone  (endoplasmic reticulum)
   Evidence: PMID 17470524

141. uptake of fluvastatin by enterocytes
   HCO3- [cytosol] + fluvastatin [extracellular] <-> HCO3- [extracellular] + fluvastatin [cytosol]
   Genes: slco2b1

142. efflux of fluvastatin into bile for excretion into faeces
   ATP [cytosol] + H2O [cytosol] + fluvastatin [cytosol] -> ADP [cytosol] + H+ [cytosol] + Pi [cytosol] + fluvastatin [extracellular]
   Evidence: PMID 16046661, 16026004, 11368292

143. efflux of fluvastatin from enterocytes into portal blood
   fluvastatin [cytosol] <-> fluvastatin [extracellular]
   Evidence: PMID 11368292

144. threo isomer formation of fluvastatin
   fluvastatin -> threo-isomer of fluvastain  (cytosol)
   Evidence: PMID 8104114

145. exit of threo-isomer of fluvastain into hepatic vein for excretion in urine
   threo-isomer of fluvastain [cytosol] <-> threo-isomer of fluvastain [extracellular]
   Evidence: PMID 8104114, 11368292

146. FVSitx
   fluvastatin [cytosol] <-> fluvastatin [peroxisome]

147. formation of deoxy-fluvastatin-dinor, EC 1.3.3.6, 4.2.1.17, 1.1.1.35, 2.3.1.16
   CoA + H2O + NAD+ + fluvastatin -> acetyl-CoA + H+ + H2O2 + NADH + deoxy-fluvastatin-dinor  (peroxisome)
   Genes: acox1 or acaa1 or ehhadh or hsd17b4
   Evidence: PMID 9804052, 8104114

148. DEOXFVSitx
   deoxy-fluvastatin-dinor [cytosol] <-> deoxy-fluvastatin-dinor [peroxisome]

149. FVSCOAhc
   ATP + CoA + fluvastatin -> AMP + PPi + fluvastatin-CoA form  (cytosol)

150. FVSCOAitx
   fluvastatin-CoA form [cytosol] <-> fluvastatin-CoA form [peroxisome]

151. beta oxidation (4 cycles) & CYP oxidation of fluvastatin-CoA to des-isoproylpropionic-acid-fluvastatin-CoA in hepatocytes, EC 1.3.3.6, 4.2.1.17, 1.1.1.35, 2.3.1.16, 1.14.13.-
   4 CoA + 2 H2O + 4 NAD+ + NADPH + 2 O2 + fluvastatin-CoA form -> 4 acetyl-CoA + 3 H+ + 2 H2O2 + 4 NADH + NADP+ + des-isoproylpropionic-acid-fluvastatin-CoA  (peroxisome)
   Genes: acox1 or acaa1 or ehhadh or hsd17b4
   Evidence: PMID 9804052, 8104114

152. PROFVSCOAitx
   des-isoproylpropionic-acid-fluvastatin-CoA [peroxisome] <-> des-isoproylpropionic-acid-fluvastatin-CoA [cytosol]

153. thioesterase/ hydrolase for release of des-isoproylpropionic-acid-fluvastatin in hepatocytes
   H2O + 2 SAM + des-isoproylpropionic-acid-fluvastatin-CoA -> CoA + 2 H+ + 2 SAH + des-isoproylpropionic-acid-fluvastatin  (cytosol)
   Evidence: PMID 9804052, 8104114

154. exit of des-isoproylpropionic-acid-fluvastatin into hepatic vein
   des-isoproylpropionic-acid-fluvastatin [cytosol] <-> des-isoproylpropionic-acid-fluvastatin [extracellular]
   Evidence: PMID 8104114, 11368292

155. FVSitr
   fluvastatin [cytosol] <-> fluvastatin [endoplasmic reticulum]

156. oxidation of fluvastatin to 5-hydroxy-fluvastatin in hepatocytes, EC 1.14.13.-, 1.14.14.1
   H+ + NADPH + O2 + fluvastatin -> H2O + NADP+ + 5-hydroxy-fluvastatin  (endoplasmic reticulum)
   Genes: ENSSLDG00000000503 or LOC111663301 or LOC111663275 or LOC111645298
   Evidence: PMID 10064574, 11368292, 8104114, 9804052

157. glucuronidation of 5-hydroxy-fluvastatin
   UDP-glucuronate + 5-hydroxy-fluvastatin -> H+ + UDP + 5-hydroxy-fluvastatin-glucuronide  (endoplasmic reticulum)
   Evidence: PMID 8104114

158. 5OHFVSGLUitr
   5-hydroxy-fluvastatin-glucuronide [cytosol] <-> 5-hydroxy-fluvastatin-glucuronide [endoplasmic reticulum]

159. glucuronidation of 6-hydroxy-fluvastatin
   UDP-glucuronate + 5-hydroxy-fluvastatin -> H+ + UDP + 6-hydroxy-fluvastatin-glucuronide  (endoplasmic reticulum)
   Evidence: PMID 8104114

160. 6OHFVSGLUitr
   6-hydroxy-fluvastatin-glucuronide [cytosol] <-> 6-hydroxy-fluvastatin-glucuronide [endoplasmic reticulum]

161. 5OHFVSitr
   5-hydroxy-fluvastatin [endoplasmic reticulum] <-> 5-hydroxy-fluvastatin [cytosol]

162. efflux of 5-hydroxy-fluvastatin into bile for excretion into faeces
   ATP [cytosol] + H2O [cytosol] + 5-hydroxy-fluvastatin [cytosol] -> ADP [cytosol] + H+ [cytosol] + Pi [cytosol] + 5-hydroxy-fluvastatin [extracellular]
   Evidence: PMID 16046661, 16026004, 11368292

163. glucuronidation of fluvastatin
   UDP-glucuronate + fluvastatin -> H+ + UDP + fluvstatin-glucuronide  (endoplasmic reticulum)
   Evidence: PMID 15801541, 11950779, 8104114

164. spontaneous conversion of glucuronide to trans-lactone-fluvastatin in hepatocytes
   fluvstatin-glucuronide -> glucuronate + trans-lactone-fluvastatin  (endoplasmic reticulum)
   Evidence: PMID 15801541, 11950779, 8104114

165. hydrolysis of lactone to fluvastatin in hepatocytes
   H2O + trans-lactone-fluvastatin -> fluvastatin  (endoplasmic reticulum)
   Evidence: PMID 15801541, 11950779, 8104114

Subsystem: Drug metabolism